phaeogem Pleurocladia lacustris: chondroitin sulfate biosynthesis
Organism: Pleurocladia lacustris
3 reactions and 3 genes.

1. 3'-phosphoadenylyl-sulfate:chondroitin 4'-sulfotransferase (CHONDROITIN-4-SULFOTRANSFERASE-RXN)
   chondroitin-[core protein] + 3'-phosphoadenylyl-sulfate => a [chondroitin-sulfate] containing 4-O-sulfo-N-acetylgalactosamine + adenosine 3',5'-bisphosphate + H+  (cytosol)
   Genes: P_lacustris_contig281_8228_1 and P_lacustris_contig2640_7922_1

2. 3'-phosphoadenylyl-sulfate:[dermatan]-4-O-sulfo-N-acetyl-D-galactosamine 6-O-sulfotransferase (RXN-7954)
   a [chondroitin-sulfate] containing 4-O-sulfo-N-acetylgalactosamine + 3'-phosphoadenylyl-sulfate => a [chondroitin-sulfate] containing 4,6-di-O-sulfo-N-acetyl-D-galactosamine + adenosine 3',5'-bisphosphate + H+  (cytosol)
   Genes: P_lacustris_contig281_8228_1 and P_lacustris_contig2640_7922_1

3. 3'-phosphoadenosine 5'-phosphosulfate (PAPS):chondroitin sulfate sulfotransferase (CHONDROITIN-6-SULFOTRANSFERASE-RXN)
   3'-phosphoadenylyl-sulfate + chondroitin-[core protein] => adenosine 3',5'-bisphosphate + a [chondroitin-sulfate] containing 6-O-sulfo-N-acetylgalactosamine + H+  (cytosol)
   Genes: P_lacustris_contig960_15964_1